Organism: Elaeis guineensis
Source: MapMan bin assignment (PLAZA 5.0)

Genes assigned to this bin (1):
- p5.00_sc00034_p0136

MapMan bin: Protein biosynthesis > translation initiation > Pre-Initiation Complex (PIC) module > eIF2 Met-tRNA binding factor activity > eIF2-alpha kinase (GCN2)
Identifier: 17.4.1.2.5
Parent bin: Protein biosynthesis > translation initiation > Pre-Initiation Complex (PIC) module > eIF2 Met-tRNA binding factor activity
